# telmisartan pharmacodynamics pathway

Organism: Sus scrofa
Source: Rat Genome Database Pathway Ontology annotations
Evidence codes: ISO sequence orthology

The pathway of telmisartan-target interaction and of the biochemical or physiological responses to drug. The drug is an antagonist of the angiotensin II receptor type 1. Genetic variations can cause differences in the response of the organism to the drug.

Genes annotated directly: ISO from SMPDB (4):
ACE, AGT, AGTR1, REN

Identifier: PW:0001798
Parent terms: is a telmisartan drug pathway
